EMBL GEMs Pseudoclavibacter helvolus G8: Exchange and demand reactions
Organism: Pseudoclavibacter helvolus G8
145 reactions.

Boundary reactions, extracellular space, both ways: D-Glucose; H2O; H+; 2 Hydroxymethyl phenol; 2-Phosphoglycolate; L-Leucine; L-alanine-D-glutamate-meso-2,6-diaminoheptanedioate; 4-Aminobenzoate; L-Alanine; Chloride; L-alanine-D-glutamate-meso-2,6-diaminoheptanedioate-D-alanine; 5-Dehydro-D-gluconate; L-Arabinose; L Arabinitol; 4-Aminobutanoate; Acetoacetate; Acetaldehyde; Choline; N-Acetylneuraminate; Phosphate; Acetyl-cystine-bimane; Ammonium; Adenine; 2-Oxoglutarate; L-Malate; D-Alanyl-D-alanine; D-Alanine; L-Glutamine; Glycine; L-Serine; L-Threonine; L-Arginine; Allantoin; N-Acetyl-D-glucosamine(anhydrous)N-Acetylmuramic acid; D Arabinose; Fe3+; Arbutin; L-Lysine; Ornithine; L-Aspartate; Arsenite; Arsenate; Potassium; L-Proline; Beta-Alanine; Cellobiose; Methanol; Alpha Methyl D glucoside; Beta Methylglucoside; Bimane; R R 2 3 Butanediol; Calcium; 1,5-Diaminopentane; Catechol; Magnesium; Mn2+; Co2+; Zinc; Succinate; Formate; CO2; L-Carnitine; Cu2+; O2; L-Glutamate; Cytidine; Diacetyl; Decanoate (n-C10:0); Deoxycytidine; Dodecanoate (n-C12:0); D-Lactate; Deoxyribose; D-Serine; Hexadecenoate (n-C16:1); Octadecenoate (n-C18:1); Tetradecanoate (n-C14:0); Ethanolamine; Fe2+; Enterochelin; Fe-enterobactin; Folate; D-Fructose; Fumarate; D-Galactose; Reduced glutathione; D-Gluconate; D Gluconate; D-Glucuronate; D-Glyceraldehyde; Glycine betaine; Glycolate; Glycerol; Guanine; Hydrogen sulfide; Protoheme; L-Histidine; 4-Hydroxyphenylacetate; Hydroquinone; Hypoxanthine; Hexanoate (n-C6:0); Taurine; L-Idonate; L-Isoleucine; Myo-Inositol; Lactose; L-Lactate; Maltotetraose; Two linked disacharide pentapeptide murein units (uncrosslinked, middle of chain); Two disacharide linked murein units, pentapeptide crosslinked tetrapeptide (A2pm->D-ala) (middle of chain); Two disacharide linked murein units, pentapeptide corsslinked tripeptide (A2pm->A2pm) (middle of chain); Three linked disacharide pentapeptide murein units (uncrosslinked, middle of chain); Three disacharide linked murein units (pentapeptide crosslinked tetrapeptide (A2pm->D-ala) tetrapeptide corsslinked tetrapeptide (A2pm->D-ala)) (middle of chain); Melibiose; L-Methionine; D-Mannitol; Undecaprenyl-diphospho-N-acetylmuramoyl-(N-acetylglucosamine)-L-ala-D-glu-meso-2,6-diaminopimeloyl-D-ala-D-ala; Undecaprenyl diphosphate; Nitrate; Nitric oxide; Undecaprenyl diphosphate galactose-rhamnose-mannose-abequose-acetyl; Octanoate (n-C8:0); Phenylacetic acid; (R)-Pantothenate; Propionate (n-C3:0); Putrescine; Sulfate; L-Valine; Raffinose; Spermidine; Urea; D-Ribose; L-Rhamnose; Salmochelin-S4; Salicin; D-Sorbitol; Shikimate; Sulfur; Sucrose; Thiamin; Thymidine; Thymine; Uracil; Xanthine; D-Xylose.

Boundary reactions, cytosol, leaves the system: Siroheme.